Pathway: Cysteine and methionine metabolism - Thermus thermophilus HB27
KEGG pathway tth00270
Organism: Thermus thermophilus HB27 (Prokaryotes > Bacteria > Deinococcota > Thermus)
Derived from the reference map by orthology, which does not show that the pathway is active here.
Class: Metabolism > Amino acid metabolism

Cysteine and methionine are sulfur-containing amino acids. Cysteine is synthesized from serine through different pathways in different organism groups. In bacteria and plants, cysteine is converted from serine (via acetylserine) by transfer of hydrogen sulfide. In animals, methionine-derived homocysteine is used as sulfur source and its condensation product with serine (cystathionine) is converted to cysteine. Cysteine is metabolized to pyruvate in multiple routes. Methionine is an essential amino acid, which animals cannot synthesize. In bacteria and plants, methionine is synthesized from aspartate. S-Adenosylmethionine (SAM), synthesized from methionine and ATP, is a methyl group donor in many important transfer reactions including DNA methylation for regulation of gene expression. SAM may also be used to regenerate methionine in the methionine salvage pathway.

## Methionine biosynthesis, aspartate => homoserine => methionine (module M00017, partly present)
Step 1: L-Aspartate => 4-Phospho-L-aspartate. ATP + L-Aspartate <=> ADP + 4-Phospho-L-aspartate (R00480, EC 2.7.2.4). Catalysed by aspartate kinase: TT_C0166.
Step 2: 4-Phospho-L-aspartate => L-Aspartate 4-semialdehyde. L-Aspartate 4-semialdehyde + Orthophosphate + NADP+ <=> 4-Phospho-L-aspartate + NADPH + H+ (R02291, EC 1.2.1.11). Catalysed by aspartate-semialdehyde dehydrogenase: TT_C0177.
Step 3: L-Aspartate 4-semialdehyde <=> L-Homoserine. L-Homoserine + NAD+ <=> L-Aspartate 4-semialdehyde + NADH + H+ (R01773, EC 1.1.1.3). Catalysed by homoserine dehydrogenase: TT_C0115. Alternatively: L-Homoserine + NADP+ <=> L-Aspartate 4-semialdehyde + NADPH + H+ (R01775, EC 1.1.1.3). Catalysed by homoserine dehydrogenase: TT_C0115.
Step 4: L-Homoserine <=> O-Succinyl-L-homoserine. Succinyl-CoA + L-Homoserine <=> CoA + O-Succinyl-L-homoserine (R01777, EC 2.3.1.46). Catalysed by homoserine O-acetyltransferase/O-succinyltransferase: TT_C0407.
Step 5: O-Succinyl-L-homoserine => L-Cystathionine. Reaction R03260. No gene is listed for this step.
Step 6: From the product of step 3: L-Homoserine => O-Phospho-L-homoserine. ATP + L-Homoserine <=> ADP + O-Phospho-L-homoserine (R01771, EC 2.7.1.39). Catalysed by homoserine kinase: TT_C1028.
Step 7: O-Phospho-L-homoserine => L-Cystathionine. Reaction R13363. No gene is listed for this step.
Step 8: L-Cystathionine => L-Homocysteine. L-Cystathionine + H2O <=> L-Homocysteine + Ammonia + Pyruvate (R01286, EC 4.4.1.13). Catalysed by cysteine-S-conjugate beta-lyase: TT_C1256.
Step 9: L-Homocysteine => L-Methionine. 5-Methyltetrahydrofolate + L-Homocysteine <=> Tetrahydrofolate + L-Methionine (R00946, EC 2.1.1.13). Catalysed by 5-methyltetrahydrofolate--homocysteine methyltransferase: TT_C0253.

## Further reactions
  L-Methionine => S-Adenosyl-L-methionine. Orthophosphate + Diphosphate + S-Adenosyl-L-methionine <=> ATP + L-Methionine + H2O (R00177, EC 2.5.1.6). Catalysed by S-adenosylmethionine synthetase: TT_C1279.
  S-Adenosyl-L-methionine => S-Adenosylmethioninamine. S-Adenosyl-L-methionine + H+ <=> S-Adenosylmethioninamine + CO2 (R00178, EC 4.1.1.50). Catalysed by S-adenosylmethionine decarboxylase: TT_C0473, TT_C1093.
  S-Adenosylmethioninamine => 5'-Methylthioadenosine. S-Adenosylmethioninamine + Putrescine <=> 5'-Methylthioadenosine + Spermidine (R01920, EC 2.5.1.16). Catalysed by spermidine synthase: TT_C0472.
  5'-Methylthioadenosine => S-Methyl-5-thio-D-ribose 1-phosphate. 5'-Methylthioadenosine + Orthophosphate <=> Adenine + S-Methyl-5-thio-D-ribose 1-phosphate (R01402, EC 2.4.2.28). Catalysed by purine-nucleoside/S-methyl-5'-thioadenosine phosphorylase / adenosine deaminase: TT_C1624.
  S-Methyl-5-thio-D-ribose 1-phosphate <=> S-Methyl-5-thio-D-ribulose 1-phosphate (R04420, EC 5.3.1.23). Catalysed by methylthioribose-1-phosphate isomerase: TT_C0707.
  S-Ribosyl-L-homocysteine => L-Homocysteine. S-Ribosyl-L-homocysteine <=> (S)-4,5-Dihydroxypentane-2,3-dione + L-Homocysteine (R01291, EC 4.4.1.21). Catalysed by S-ribosylhomocysteine lyase: luxS (TT_C1186).
  O-Acetyl-L-serine + Hydrogen sulfide => L-Cysteine. O-Acetyl-L-serine + Hydrogen sulfide <=> L-Cysteine + Acetate (R00897, EC 2.5.1.47). Catalysed by cysteine synthase: TT_C1636.
  Methanethiol => L-Methionine. O-Acetyl-L-homoserine + Methanethiol <=> L-Methionine + Acetate (R00651, EC 2.5.1.49). Catalysed by O-acetylhomoserine (thiol)-lyase: TT_C0408, TT_C0792.
  L-Homoserine => O-Acetyl-L-homoserine. Acetyl-CoA + L-Homoserine <=> CoA + O-Acetyl-L-homoserine (R01776, EC 2.3.1.31). Catalysed by homoserine O-acetyltransferase/O-succinyltransferase: TT_C0407.
  O-Acetyl-L-homoserine => L-Homocysteine. O-Acetyl-L-homoserine + Hydrogen sulfide <=> L-Homocysteine + Acetate (R01287, EC 2.5.1.49). Catalysed by O-acetylhomoserine (thiol)-lyase: TT_C0408, TT_C0792.
  O-Acetyl-L-homoserine => L-Homocysteine. O-Acetyl-L-homoserine + Thiosulfate + Thioredoxin + H+ <=> L-Homocysteine + Sulfite + Thioredoxin disulfide + Acetate (R02026). Catalysed by O-acetylhomoserine (thiol)-lyase: TT_C0408, TT_C0792.
  2-Oxobutanoate <=> (S)-2-Aminobutanoate. (S)-2-Aminobutanoate + 2-Oxoglutarate <=> 2-Oxobutanoate + L-Glutamate (R10991, EC 2.6.1.42). Catalysed by branched-chain amino acid aminotransferase: TT_C1870.
  L-Cysteine <=> Pyruvate. L-Cysteine + H2O <=> Hydrogen sulfide + Pyruvate + Ammonia (R00782, EC 4.4.1.13). Catalysed by cysteine-S-conjugate beta-lyase: TT_C1256.
  3-Sulfino-L-alanine => 3-Sulfinylpyruvate. 3-Sulfino-L-alanine + 2-Oxoglutarate <=> 3-Sulfinylpyruvate + L-Glutamate (R02619, EC 2.6.1.1). Catalysed by aspartate aminotransferase: TT_C1960.
  Mercaptopyruvate => 3-Mercaptolactate. 3-Mercaptolactate + NAD+ <=> Mercaptopyruvate + NADH + H+ (R03104, EC 1.1.1.27). Catalysed by L-lactate dehydrogenase: TT_C0748.
  Mercaptopyruvate => Pyruvate. Mercaptopyruvate + Thioredoxin <=> Hydrogen sulfide + Pyruvate + Thioredoxin disulfide (R03105, EC 2.8.1.2). Catalysed by thiosulfate/3-mercaptopyruvate sulfurtransferase: TT_C0666, TT_C1258.
  L-Cysteine <=> Mercaptopyruvate. L-Cysteine + 2-Oxoglutarate <=> Mercaptopyruvate + Glutamate (R00896, EC 2.6.1.1). Catalysed by aspartate aminotransferase: TT_C1960.
  L-Cysteate <=> 3-Sulfopyruvate. L-Cysteate + 2-Oxoglutarate <=> 3-Sulfopyruvate + L-Glutamate (R02433, EC 2.6.1.1). Catalysed by aspartate aminotransferase: TT_C1960.
  L-Cystine => Thiocysteine. L-Cystine + H2O <=> Pyruvate + Ammonia + Thiocysteine (R02408, EC 4.4.1.13). Catalysed by cysteine-S-conjugate beta-lyase: TT_C1256.
  L-Serine => Dehydroalanine. L-Serine <=> Dehydroalanine + H2O (R00590, EC 4.3.1.17). Catalysed by L-serine dehydratase: TT_C0387, TT_C0667.
  3-Phosphonooxypyruvate <=> 3-Phospho-D-glycerate. 3-Phospho-D-glycerate + NAD+ <=> 3-Phosphonooxypyruvate + NADH + H+ (R01513, EC 1.1.1.95). Catalysed by D-3-phosphoglycerate dehydrogenase / 2-oxoglutarate reductase: TT_C0586.
  O-Phospho-L-serine => L-Cysteine. O-Phospho-L-serine + Hydrogen sulfide <=> L-Cysteine + Orthophosphate (R07274, EC 2.5.1.47). Catalysed by cysteine synthase: TT_C1636.
  (2R)-3-Sulfolactate <=> 3-Sulfopyruvate. (2R)-3-Sulfolactate + NAD+ <=> 3-Sulfopyruvate + NADH + H+ (R07136, EC 1.1.1.37). Catalysed by malate dehydrogenase: TT_C0168.
